A KEGG organism pathway
Organism: Hymenobacter canadensis (Prokaryotes > Bacteria > Bacteroidota > Hymenobacter)
The steps and any description are KEGG's general ones. This genome's genes are matched to them by orthology.

[Reaction sequence 1]
1. L-Glutamate => L-Glutamyl-tRNA(Glu). tRNA(Glu) + L-Glutamate + ATP <=> L-Glutamyl-tRNA(Glu) + Diphosphate + AMP (R05578, EC 6.1.1.17). Catalysed by glutamyl-tRNA synthetase: gltX (O3303_15365).
2. L-Glutamyl-tRNA(Glu) => (S)-4-Amino-5-oxopentanoate. L-Glutamyl-tRNA(Glu) + NADPH + H+ <=> (S)-4-Amino-5-oxopentanoate + tRNA(Glu) + NADP+ (R04109, EC 1.2.1.70). Catalysed by glutamyl-tRNA reductase: hemA (O3303_15755).
3. (S)-4-Amino-5-oxopentanoate => 5-Aminolevulinate. 5-Aminolevulinate <=> (S)-4-Amino-5-oxopentanoate (R02272, EC 5.4.3.8). Catalysed by glutamate-1-semialdehyde 2,1-aminomutase: O3303_02055, hemL (O3303_03375).
4. 5-Aminolevulinate => Porphobilinogen. 2 5-Aminolevulinate <=> Porphobilinogen + 2 H2O (R00036, EC 4.2.1.24). Catalysed by porphobilinogen synthase: hemB (O3303_13920).
5. Porphobilinogen => Hydroxymethylbilane. 4 Porphobilinogen + H2O <=> Hydroxymethylbilane + 4 Ammonia (R00084, EC 2.5.1.61). Catalysed by hydroxymethylbilane synthase: hemC (O3303_11410).
6. Hydroxymethylbilane => Uroporphyrinogen III. Hydroxymethylbilane <=> Uroporphyrinogen III + H2O (R03165, EC 4.2.1.75). Catalysed by uroporphyrinogen-III synthase: O3303_16775.
7. Uroporphyrinogen III => Coproporphyrinogen III. Uroporphyrinogen III <=> Coproporphyrinogen III + 4 CO2 (R03197, EC 4.1.1.37). Catalysed by uroporphyrinogen decarboxylase: hemE (O3303_00980).
8. Coproporphyrinogen III => Protoporphyrinogen IX. Coproporphyrinogen III + Oxygen <=> Protoporphyrinogen IX + 2 CO2 + 2 H2O (R03220, EC 1.3.3.3). Catalysed by coproporphyrinogen III oxidase: hemF (O3303_06020).
9. Protoporphyrinogen IX => Protoporphyrin. Protoporphyrinogen IX + 3 Oxygen <=> Protoporphyrin + 3 Hydrogen peroxide (R03222, EC 1.3.3.4). Catalysed by protoporphyrinogen/coproporphyrinogen III oxidase: hemG (O3303_09260).
10. Protoporphyrin => Heme. Protoporphyrin + Fe2+ <=> Heme + 2 H+ (R00310, EC 4.98.1.1). Catalysed by protoporphyrin/coproporphyrin ferrochelatase: hemH (O3303_17345).

[Reaction sequence 2 (genes listed for only part of it)]
1. L-Glutamyl-tRNA(Glu) => (S)-4-Amino-5-oxopentanoate. Reaction R04109 (hemA), as in step 2 of reaction sequence 1.
2. (S)-4-Amino-5-oxopentanoate => 5-Aminolevulinate. Reaction R02272 (O3303_02055, hemL), as in step 3 of reaction sequence 1.
3. 5-Aminolevulinate => Porphobilinogen. Reaction R00036 (hemB), as in step 4 of reaction sequence 1.
4. Porphobilinogen => Hydroxymethylbilane. Reaction R00084 (hemC), as in step 5 of reaction sequence 1.
5. Hydroxymethylbilane => Uroporphyrinogen III. Reaction R03165 (O3303_16775), as in step 6 of reaction sequence 1.
6. Uroporphyrinogen III => Coproporphyrinogen III. Reaction R03197 (hemE), as in step 7 of reaction sequence 1.
7. Coproporphyrinogen III => Coproporphyrin III. Coproporphyrinogen III + 3 Oxygen <=> Coproporphyrin III + 3 Hydrogen peroxide (R04178, EC 1.3.3.15). Catalysed by protoporphyrinogen/coproporphyrinogen III oxidase: hemG.
8. Coproporphyrin III => Fe-coproporphyrin III. Fe-coproporphyrin III + 2 H+ <=> Coproporphyrin III + Fe2+ (R11329, EC 4.99.1.9). Catalysed by protoporphyrin/coproporphyrin ferrochelatase: hemH.
9. Fe-coproporphyrin III => Heme. Reaction R11522. No gene is listed for this step.

[Further reactions]
Uroporphyrinogen III => Precorrin 2. 2 S-Adenosyl-L-methionine + Uroporphyrinogen III <=> 2 S-Adenosyl-L-homocysteine + Precorrin 2 (R03194, EC 2.1.1.107). Catalysed by uroporphyrin-III C-methyltransferase: cobA (O3303_08130).
Cob(II)yrinate a,c diamide => Adenosyl cobyrinate a,c diamide. 2 ATP + 2 Cob(II)yrinate a,c diamide + [Reduced NADPH---hemoprotein reductase] <=> 2 Triphosphate + 2 Adenosyl cobyrinate a,c diamide + [Oxidized NADPH---hemoprotein reductase] (R12184, EC 2.5.1.17). Catalysed by cob(I)alamin adenosyltransferase: O3303_10325.
Cob(I)yrinate a,c diamide => Adenosyl cobyrinate a,c diamide. Cob(I)yrinate a,c diamide + ATP <=> Adenosyl cobyrinate a,c diamide + Triphosphate (R05220, EC 2.5.1.17). Catalysed by cob(I)alamin adenosyltransferase: O3303_10325.
Uroporphyrinogen I => Coproporphyrinogen I. Uroporphyrinogen I <=> Coproporphyrinogen I + 4 CO2 (R04972, EC 4.1.1.37). Catalysed by uroporphyrinogen decarboxylase: hemE.
Protoporphyrin => Magnesium protoporphyrin. ATP + Protoporphyrin + Magnesium cation + H2O <=> ADP + Orthophosphate + Magnesium protoporphyrin + 2 H+ (R03877, EC 6.6.1.1). Catalysed by magnesium chelatase subunit I: O3303_04195.
Bilirubin beta-diglucuronide => D-Urobilinogen. Bilirubin beta-diglucuronide + 2 H2O + 3 Reduced acceptor <=> D-Urobilinogen + 2 D-Glucuronate + 3 Acceptor (R04979, EC 3.2.1.31). Catalysed by beta-glucuronidase: O3303_13640.
Heme => Heme O. Heme + H2O + trans,trans-Farnesyl diphosphate <=> Heme O + Diphosphate (R07411, EC 2.5.1.141). Catalysed by heme o synthase: cyoE (O3303_10085).
Heme O => Heme A. Heme O + H2O + 2 Acceptor <=> Heme A + 2 Reduced acceptor (R07412, EC 1.17.99.9). Catalysed by heme a synthase: O3303_10090.
Cob(I)alamin => Cobamide coenzyme. ATP + Cob(I)alamin <=> Triphosphate + Cobamide coenzyme (R01492, EC 2.5.1.17). Catalysed by cob(I)alamin adenosyltransferase: O3303_10325.
Cobinamide => Adenosyl cobinamide. ATP + Cobinamide <=> Triphosphate + Adenosyl cobinamide (R07268, EC 2.5.1.17). Catalysed by cob(I)alamin adenosyltransferase: O3303_10325.

This pathway is Porphyrin metabolism - Hymenobacter canadensis.
KEGG pathway hcw00860
Class: Metabolism > Metabolism of cofactors and vitamins

[Modules complete in this genome]
Heme biosynthesis, plants and bacteria, glutamate => heme (M00121)
